Gab2
Organism: Mus musculus (translated from human by orthology)
Evidence: text mining, prediction, high-throughput screens or automatic expansion of pathway diagrams; not curated as such by hand
Identifier: Q9Z1S8
Protein name: GRB2-associated-binding protein 2

Text-mined or predicted regulation:
Phosphorylation at Ser143 by Mapk3 [PhosphoNetworks]
Phosphorylation at Tyr441 by Jak2 [REACH; PMID 21183952]; Fyn [Reactome]
Phosphorylation at Ser532 by Mapk3 [PhosphoNetworks]
Phosphorylation at Tyr603 by Syk [Li2012]
Phosphorylation at Tyr632 by Csf3 [REACH; PMID 18644434]; Il2 [RLIMS-P; PMID 27025927]